Organism: Kyrpidia tusciae DSM 2912. Proteins placed by automatic annotation (unreviewed entries).

Sub-pathway: CO(2) and NH(3) from urea (urease route)
Step 1 of 1: urease (EC 3.5.1.5). Genes: ureC (Btus_2192, D5WRD9), ureA (Btus_2193, D5WRE0)
  urea + 2 H2O + H(+) = hydrogencarbonate + 2 NH4(+) [RHEA:20557]

Pathway: urea degradation (nitrogen metabolism) in Kyrpidia tusciae DSM 2912.
